XMP biosynthesis via de novo pathway in Lasius niger

Class: Purine metabolism. Proteins placed by automatic annotation (unreviewed entries).

Sub-pathway: XMP from IMP
Step 1 of 1: IMP dehydrogenase (EC 1.1.1.205). Genes: RF55_15571 (A0A0J7K699), RF55_11336 (A0A0J7KFQ4)
  IMP + NAD(+) + H2O = XMP + NADH + H(+) [RHEA:11708]
